Organism: Solanum lycopersicum
Source: LycoCyc Gramene table (computationally predicted pathway/genome database)

Reaction steps:
1. pyruvate + NADH + H+ <=> (S)-lactate + NAD+ (EC 1.1.1.27)
   enzyme: lactate dehydrogenase, encoded by SGN-U591666, SGN-U580626, SGN-U580703

Genes (3): SGN-U591666, SGN-U580626, SGN-U580703

The pathway described above is: pyruvate fermentation to lactate

Identifier: PWY-5481
Synonyms: pyruvic acid fermentation to L-lactic acid
Pathway class: Pyruvate Fermentation to Lactate
Evidence in the reference record: computational

Summary (from the reference record of this pathway):
Pyruvate, the final product of glycolysis, is often converted to lactate in the absence of oxygen. The reaction helps the organism alleviate excess of reducing power in the form of NADH. The enzyme catalyzing this reaction, lactate dehydrogenase, is found in most organisms, including both prokaryotes and eukaryotes. Although there is evidence for protein with similarity to lactate dehydrogenase in Arabidopsis, the biochemical activity and biological importance of this enzyme has not been characterized in this species. But, there is evidence that lactose dehydrogenase transcripts are up-regulated in other plant species, such as tomato, under anoxic conditions. An accompanying rise in lactate dehydrogenase activity occurs under these conditions [PMID 9426593]. pyruvate, the final product of glycolysis, is often converted to lactate in the absence of oxygen. The reaction helps the organism alleviate excess of reducing power in the form of NADH. The enzyme catalyzing this reaction, lactate dehydrogenase, is found in most organisms, including both prokaryotes and eukaryotes.
